# Shigella flexneri P099

Carbohydrate-active enzymes of this genome, by CAZy family (locus or protein name [GenBank protein]).
Taxonomy ID: 623
Lineage: cellular organisms; Bacteria; Pseudomonadati; Pseudomonadota; Gammaproteobacteria; Enterobacterales; Enterobacteriaceae; Shigella
Glycoside Hydrolases (GH) in 39 proteins; GlycosylTransferases (GT) in 32 proteins; Carbohydrate Esterases (CE) in 3 proteins; Carbohydrate-Binding Modules (CBM) in 8 proteins

GH2 (2): IUX27_03345 (EbgA) [UPR44547.1]; IUX27_10605 (UidA) (fragment) [UPR45669.1]
GH3 (2): IUX27_08010 (BglX) [UPR45312.1]; IUX27_13485 (NagZ) [UPR42443.1]
GH4 (2): IUX27_01870 (MelA) [UPR44302.1]; IUX27_11400 (CelF) [UPR42117.1]
GH8 (1): IUX27_22200 (BcsZ) [UPR43855.1]
GH13 (3): IUX27_09255 (AmyA) [UPR45475.1]; IUX27_22470 (MalS) [UPR43898.1]; IUX27_20665 (TreC) [UPR43589.1]
GH23 (6): IUX27_19750 (SltY) [UPR43443.1]; IUX27_13050 (EmtA) [UPR42371.1]; IUX27_18535 [UPR43235.1]; IUX27_05985 (MltF) [UPR44966.1]; IUX27_23905 (IpgF) [UPR46021.1]; IUX27_04130 (MltC) [UPR45829.1]
GH23+CBM50+CBM50 (1): IUX27_18670 (MltD) [UPR43256.1]
GH24 (2): IUX27_16230 [UPR42877.1]; IUX27_15560 [UPR42765.1]
GH31 (2): IUX27_22865 (YicI) [UPR43971.1]; IUX27_01035 (YihQ) [UPR44178.1]
GH32 (1): IUX27_06930 (CscA) [UPR45125.1]
GH37 (2): IUX27_12995 (TreA) [UPR42363.1]; IUX27_22130 [UPR43843.1]
GH38 (1): IUX27_16960 (MngB) [UPR42982.1]
GH63 (1): IUX27_03325 (YgjK) [UPR44544.1]
GH65 (1): IUX27_12335 (YcjT) [UPR42249.1]
GH73 (2): IUX27_22465 [UPR43897.1]; IUX27_13610 (FlgJ) [UPR42464.1]
GH77 (1): IUX27_21580 (MalQ) [UPR43750.1]
GH102 (1): IUX27_04810 (MltA) [UPR44779.1]
GH103 (1): IUX27_05345 (MltB) [UPR44867.1]
GH186 (1): IUX27_13840 (MdoG) [UPR42497.1]
GHnc (3): IUX27_24660 [UPR46218.1]; IUX27_05565 [UPR44901.1]; IUX27_13535 (YceG) [UPR42451.1]
GT2 (4): IUX27_13835 (MdoH) [UPR42496.1]; IUX27_08545 [UPR45390.1]; IUX27_07415 (ArnC) [UPR45212.1]; IUX27_08550 (RfbG) [UPR45391.1]
GT4 (5): IUX27_08475 (WcaI) [UPR45376.1]; IUX27_22710 [UPR43941.1]; IUX27_08505 (WcaL) [UPR45382.1]; IUX27_22735 [UPR43946.1]; IUX27_24385 (CapU) [UPR46078.1]
GT5 (1): IUX27_21645 (GlgA) [UPR43760.1]
GT8 (2): IUX27_22725 (WaaO) [UPR43944.1]; IUX27_22715 [UPR43942.1]
GT9 (3): IUX27_22740 (RfaQ) [UPR43947.1]; IUX27_22695 (RfaF) [UPR43938.1]; IUX27_22700 (RfaC) [UPR43939.1]
GT19 (1): IUX27_18825 (LpxB) [UPR43281.1]
GT26 (1): IUX27_00580 (RffM) [UPR44112.1]
GT28 (1): IUX27_19255 (MurG) [UPR43358.1]
GT30 (1): IUX27_22750 (WaaA) [UPR43949.1]
GT35 (2): IUX27_21640 (GlgP) [UPR43759.1]; IUX27_21585 (MalP) [UPR43751.1]
GT51 (2): IUX27_21465 (MrcA) [UPR43727.1]; IUX27_18990 (MrcB) [UPR43311.1]
GT56 (1): IUX27_00570 (RffT) [UPR44110.1]
GT83 (1): IUX27_07400 (ArnT) [UPR45210.1]
GT119 (2): IUX27_16500 (MrdB) [UPR42911.1]; IUX27_19260 (FtsW) [UPR43359.1]
GT120 (1): IUX27_00575 (WzyE) [UPR44111.1]
GT121 (1): IUX27_22705 (RfaL) [UPR43940.1]
GT126 (1): IUX27_08555 (WzY) [UPR45392.1]
GTnc (2): IUX27_08435 (WcaC) [UPR45371.1]; IUX27_17415 (NrfB) [UPR43052.1]
CE8 (1): IUX27_14995 [UPR42673.1]
CE9 (1): IUX27_16690 (NagA) [UPR42938.1]
CE11 (1): IUX27_19225 (LpxC) [UPR43352.1]
CBM34+GH13 (1): IUX27_18090 (MalZ) [UPR43165.1]
CBM48+GH13 (2): IUX27_21660 (GlgB) [UPR43763.1]; IUX27_21655 (GlgX) [UPR43762.1]
CBM50 (4): IUX27_09840 (MepM) [UPR45558.1]; IUX27_04605 [UPR44746.1]; IUX27_05130 (NlpD) [UPR44833.1]; IUX27_05530 (KbP) [UPR44896.1]